FMN biosynthesis in Caldanaerovirga acetigignens

Class: Cofactor biosynthesis. Proteins placed by automatic annotation (unreviewed entries).

Sub-pathway: FMN from riboflavin (ATP route)
Step 1 of 1: riboflavin kinase (EC 2.7.1.26); FAD synthase (EC 2.7.7.2). Genes: SAMN05660826_01166 (A0A1M7J9P3)
  riboflavin + ATP = FMN + ADP + H(+) [RHEA:14357]
  FMN + ATP + H(+) = FAD + diphosphate [RHEA:17237]
